Pyrimidine biosynthesis in Pseudarthrobacter chlorophenolicus A6

Genome GCF_000022025.1 (Actinomycetota); 9 of 10 orthologous groups present.

- PyrB, Asparta (COG0540; Hte carbamoyltransferase, catalytic subunit): ACHL_RS10090 (WP_015937195.1, 342 aa)
- AllB, Dihydroorotase (COG0044; EC 3.5.2.3): ACHL_RS10085 (WP_015937194.1, 449 aa), ACHL_RS17240 (WP_015938591.1, 447 aa)
  (S)-dihydroorotate + H2O = N-carbamoyl-L-aspartate + H(+)
- PyrD, Dihydroorotate dehydrogenase (COG0167; EC 1.3.5.2): ACHL_RS09865 (WP_015937151.1, 356 aa)
  (S)-dihydroorotate + a quinone = orotate + a quinol
- PyrE, Orotate phosphoribosyltransferase (COG0461; EC 2.4.2.10): ACHL_RS03260 (WP_015935875.1, 194 aa)
  orotidine 5'-phosphate + diphosphate = orotate + 5-phospho-alpha-D-ribose 1-diphosphate
- PyrF, Orotidine-5'-phosphate decarboxylase (COG0284; EC 4.1.1.23): ACHL_RS10065 (WP_015937190.1, 290 aa)
  orotidine 5'-phosphate + H(+) = UMP + CO2
- Adk, Adenylate kinase (COG0563; EC 2.7.4.3): ACHL_RS13475 (WP_171908938.1, 189 aa)
  AMP + ATP = 2 ADP
- PyrH, Uridylate kinase (COG0528; EC 2.7.4.22): ACHL_RS06975 (WP_015936599.1, 245 aa)
  UMP + ATP = UDP + ADP
- Ndk, Nucleoside diphosphate kinase (COG0105; EC 2.7.4.6): ACHL_RS10830 (WP_015937334.1, 137 aa)
  (1) a ribonucleoside 5'-diphosphate + ATP = a ribonucleoside 5'-triphosphate + ADP. (2) a 2'-deoxyribonucleoside 5'-diphosphate + ATP = a 2'-deoxyribonucleoside 5'-triphosphate + ADP
- PyrG, CTP synthase (UTP-ammonia lyase) (COG0504; EC 6.3.4.2): ACHL_RS07650 (WP_015936727.1, 587 aa)
  UTP + L-glutamine + ATP + H2O = CTP + L-glutamate + ADP + phosphate + 2 H(+)
Not found in this genome: PyrC (COG0418)
